Organism: Orlajensenia leifsoniae. Proteins placed by automatic annotation (unreviewed entries).

Member: assimilatory sulfite reductase (ferredoxin) (EC 1.8.7.1). Genes: nirB (E4M00_07665, A0A4Y9R433)
  hydrogen sulfide + 6 oxidized [2Fe-2S]-[ferredoxin] + 3 H2O = sulfite + 6 reduced [2Fe-2S]-[ferredoxin] + 7 H(+) [RHEA:23132]

Pathway: nitrate reduction (assimilation) (nitrogen metabolism) in Orlajensenia leifsoniae.
